Peptidyl-diphthamide biosynthesis in Pseudogymnoascus verrucosus

Class: Protein modification. Proteins placed by automatic annotation (unreviewed entries).

Member: 2-(3-amino-3-carboxypropyl)histidine synthase (EC 2.5.1.108). Genes: DPH1 (VE01_05513, A0A1B8GM32)
  L-histidyl-[translation elongation factor 2] + S-adenosyl-L-methionine = 2-[(3S)-amino-3-carboxypropyl]-L-histidyl-[translation elongation factor 2] + S-methyl-5'-thioadenosine + H(+) [RHEA:36783]
Member: diphthine methyl ester synthase (EC 2.1.1.314). Genes: DPH5 (VE01_10243, A0A1B8G782)
  2-[(3S)-amino-3-carboxypropyl]-L-histidyl-[translation elongation factor 2] + 4 S-adenosyl-L-methionine = diphthine methyl ester-[translation elongation factor 2] + 4 S-adenosyl-L-homocysteine + 3 H(+) [RHEA:42652]
Member. Genes: DPH3 (VE01_09533, A0A1B8G8W1)
  2 [3Fe-4S](0)-[protein] + 2 Fe(2+)-[Dph3] + NADH = 2 [4Fe-4S](1+)-[protein] + 2 [Dph3] + NAD(+) + H(+) [RHEA:71239]
  [3Fe-4S](1+)-[protein] + Fe(2+)-[Dph3] = [3Fe-4S](0)-[protein] + Fe(3+)-[Dph3] [RHEA:71235]
Other members. Genes: VE01_06851 (A0A1B8GJU0), DPH2 (VE01_03602, A0A1B8GS04)
